Organism: Pseudoclavibacter terrae. Proteins placed by automatic annotation (unreviewed entries).

Member: D-alanine--D-alanine ligase (EC 6.3.2.4). Genes: ddl (F8O03_15115, A0A7J5AZT4), ddl (F8O03_10795, A0A7J5B1A3)
  2 D-alanine + ATP = D-alanyl-D-alanine + ADP + phosphate + H(+) [RHEA:11224]
Member: UDP-N-acetylmuramate dehydrogenase (EC 1.3.1.98). Genes: murB (F8O03_12700, A0A7J5B0Z8)
  UDP-N-acetyl-alpha-D-muramate + NADP(+) = UDP-N-acetyl-3-O-(1-carboxyvinyl)-alpha-D-glucosamine + NADPH + H(+) [RHEA:12248]
Member: glutamate racemase (EC 5.1.1.3). Genes: murI (F8O03_05075, A0A7J5B681)
  L-glutamate = D-glutamate [RHEA:12813]
Member: UDP-N-acetylmuramoyl-L-alanine--D-glutamate ligase (EC 6.3.2.9). Genes: murD (F8O03_07920, A0A7J5B3Y8)
  UDP-N-acetyl-alpha-D-muramoyl-L-alanine + D-glutamate + ATP = UDP-N-acetyl-alpha-D-muramoyl-L-alanyl-D-glutamate + ADP + phosphate + H(+) [RHEA:16429]
Member: UDP-N-acetylglucosamine 1-carboxyvinyltransferase (EC 2.5.1.7). Genes: murA (F8O03_15100, A0A7J5B1K6)
  phosphoenolpyruvate + UDP-N-acetyl-alpha-D-glucosamine = UDP-N-acetyl-3-O-(1-carboxyvinyl)-alpha-D-glucosamine + phosphate [RHEA:18681]
Member: UDP-N-acetylmuramate--L-alanine ligase (EC 6.3.2.8). Genes: murC (F8O03_07935, A0A7J5B350)
  UDP-N-acetyl-alpha-D-muramate + L-alanine + ATP = UDP-N-acetyl-alpha-D-muramoyl-L-alanine + ADP + phosphate + H(+) [RHEA:23372]
Member: UDP-N-acetylmuramoyl-tripeptide--D-alanyl-D-alanine ligase (EC 6.3.2.10). Genes: murF (F8O03_07910, A0A7J5B2S6)
  D-alanyl-D-alanine + UDP-N-acetyl-alpha-D-muramoyl-L-alanyl-gamma-D-glutamyl-meso-2,6-diaminopimelate + ATP = UDP-N-acetyl-alpha-D-muramoyl-L-alanyl-gamma-D-glutamyl-meso-2,6-diaminopimeloyl-D-alanyl-D-alanine + ADP + phosphate + H(+) [RHEA:28374]
Member: phospho-N-acetylmuramoyl-pentapeptide-transferase (EC 2.7.8.13). Genes: mraY (F8O03_07915, A0A7J5B589)
  UDP-N-acetyl-alpha-D-muramoyl-L-alanyl-gamma-D-glutamyl-meso-2,6-diaminopimeloyl-D-alanyl-D-alanine + di-trans,octa-cis-undecaprenyl phosphate = di-trans,octa-cis-undecaprenyl diphospho-N-acetyl-alpha-D-muramoyl-L-alanyl-D-glutamyl-meso-2,6-diaminopimeloyl-D-alanyl-D-alanine + UMP [RHEA:28386]
Member: undecaprenyldiphospho-muramoylpentapeptide beta-N-acetylglucosaminyltransferase (EC 2.4.1.227). Genes: murG (F8O03_07930, A0A7J5B2R5)
  di-trans,octa-cis-undecaprenyl diphospho-N-acetyl-alpha-D-muramoyl-L-alanyl-D-glutamyl-meso-2,6-diaminopimeloyl-D-alanyl-D-alanine + UDP-N-acetyl-alpha-D-glucosamine = di-trans,octa-cis-undecaprenyl diphospho-[N-acetyl-alpha-D-glucosaminyl-(1->4)]-N-acetyl-alpha-D-muramoyl-L-alanyl-D-glutamyl-meso-2,6-diaminopimeloyl-D-alanyl-D-alanine + UDP + H(+) [RHEA:31227]
Member: lipid II isoglutaminyl synthase (glutamine-hydrolyzing) (EC 6.3.5.13); glutaminase (EC 3.5.1.2). Genes: gatD (F8O03_09130, A0A7J5B4P3)
  beta-D-GlcNAc-(1->4)-Mur2Ac(oyl-L-Ala-gamma-D-Glu-L-Lys-D-Ala-D-Ala)-di-trans,octa-cis-undecaprenyl diphosphate + L-glutamine + ATP + H2O = beta-D-GlcNAc-(1->4)-Mur2Ac(oyl-L-Ala-D-isoglutaminyl-L-Lys-D-Ala-D-Ala)-di-trans,octa-cis-undecaprenyl diphosphate + L-glutamate + ADP + phosphate + H(+) [RHEA:57928]
  L-glutamine + H2O = L-glutamate + NH4(+) [RHEA:15889]
Member: lipid II isoglutaminyl synthase (glutamine-hydrolyzing) (EC 6.3.5.13). Genes: murT (F8O03_09135, A0A7J5B3N1)
  beta-D-GlcNAc-(1->4)-Mur2Ac(oyl-L-Ala-gamma-D-Glu-L-Lys-D-Ala-D-Ala)-di-trans,octa-cis-undecaprenyl diphosphate + L-glutamine + ATP + H2O = beta-D-GlcNAc-(1->4)-Mur2Ac(oyl-L-Ala-D-isoglutaminyl-L-Lys-D-Ala-D-Ala)-di-trans,octa-cis-undecaprenyl diphosphate + L-glutamate + ADP + phosphate + H(+) [RHEA:57928]
  beta-D-GlcNAc-(1->4)-Mur2Ac(oyl-L-Ala-gamma-D-O-P-Glu-L-Lys-D-Ala-D-Ala)-di-trans,octa-cis-undecaprenyl diphosphate + NH4(+) = beta-D-GlcNAc-(1->4)-Mur2Ac(oyl-L-Ala-D-isoglutaminyl-L-Lys-D-Ala-D-Ala)-di-trans,octa-cis-undecaprenyl diphosphate + phosphate + H(+) [RHEA:57932]
  beta-D-GlcNAc-(1->4)-Mur2Ac(oyl-L-Ala-gamma-D-Glu-L-Lys-D-Ala-D-Ala)-di-trans,octa-cis-undecaprenyl diphosphate + ATP = beta-D-GlcNAc-(1->4)-Mur2Ac(oyl-L-Ala-gamma-D-O-P-Glu-L-Lys-D-Ala-D-Ala)-di-trans,octa-cis-undecaprenyl diphosphate + ADP [RHEA:59488]
Other members. Genes: murE (F8O03_15875, A0A7J5AYB7), murE (F8O03_07905, A0A7J5B2T4)

Pathway: peptidoglycan biosynthesis (cell wall biogenesis) in Pseudoclavibacter terrae.
